L-serine biosynthesis in Murinocardiopsis flavida

Class: Amino-acid biosynthesis. Proteins placed by automatic annotation (unreviewed entries).

Sub-pathway: L-serine from 3-phospho-D-glycerate
Step 1 of 3: phosphoglycerate dehydrogenase (EC 1.1.1.95); 2-oxoglutarate reductase (EC 1.1.1.399). Genes: CLV63_108226 (A0A2P8DJV2)
  (2R)-3-phosphoglycerate + NAD(+) = 3-phosphooxypyruvate + NADH + H(+) [RHEA:12641]
  (R)-2-hydroxyglutarate + NAD(+) = 2-oxoglutarate + NADH + H(+) [RHEA:49612]
Step 2 of 3: phosphoserine transaminase (EC 2.6.1.52). Genes: serC (CLV63_103413, A0A2P8DR44)
  O-phospho-L-serine + 2-oxoglutarate = 3-phosphooxypyruvate + L-glutamate [RHEA:14329]
  4-(phosphooxy)-L-threonine + 2-oxoglutarate = (R)-3-hydroxy-2-oxo-4-phosphooxybutanoate + L-glutamate [RHEA:16573]
Step 3 of 3: phosphoserine phosphatase (EC 3.1.3.3). Genes: CLV63_103160 (A0A2P8DQD1)
  O-phospho-D-serine + H2O = D-serine + phosphate [RHEA:24873]
  O-phospho-L-serine + H2O = L-serine + phosphate [RHEA:21208]
